Target: CTSV
Organism: Homo sapiens
Evidence: text mining, prediction, high-throughput screens or automatic expansion of pathway diagrams; not curated as such by hand
Identifier: O60911
Protein name: Cathepsin L2

Text-mined or predicted regulation:
- PGR (Progesterone receptor) induces transcription of CTSV [GEREDB; PMID 14681235]
- Transcription factors without a cited paper, each regulates transcription of CTSV: BATF, CTCF, IRF4, MEF2A, MEF2C, PAX5, SPI1 [ENCODE-distal]; E2F4 [HOCOMOCO, PAZAR, DoRothEA confidence C]; FOS, FOXA1, MITF, PRDM14 [PAZAR, DoRothEA confidence D]; TFAP2C [ARACNe-GTEx, PAZAR, DoRothEA confidence D]